Organism: Marinobacter salinexigens. Proteins placed by automatic annotation (unreviewed entries).

Member: dTDP-4-dehydrorhamnose 3,5-epimerase (EC 5.1.3.13). Genes: rfbC (FWJ25_04680, A0A5B0VIX6)
  dTDP-4-dehydro-6-deoxy-alpha-D-glucose = dTDP-4-dehydro-beta-L-rhamnose [RHEA:16969]
Member: dTDP-4-dehydrorhamnose reductase (EC 1.1.1.133). Genes: FWJ25_12620 (A0A5B0VFB7), rfbD (FWJ25_04600, A0A5B0VKN9)
  dTDP-beta-L-rhamnose + NADP(+) = dTDP-4-dehydro-beta-L-rhamnose + NADPH + H(+) [RHEA:21796]

Pathway: dTDP-L-rhamnose biosynthesis (carbohydrate biosynthesis) in Marinobacter salinexigens.
